Pathway: Glyoxylate and dicarboxylate metabolism - Sulfurimonas lithotrophica
KEGG pathway sulg00630
Organism: Sulfurimonas lithotrophica (Prokaryotes > Bacteria > Campylobacterota > Sulfurimonas)
Projected from a reference pathway through KEGG orthologs, so not all of it need apply to this organism.
Class: Metabolism > Carbohydrate metabolism

Glyoxylate cycle (module M00012, partly present):
1) Acetyl-CoA + Oxaloacetate <=> Citrate. Citrate + CoA <=> Acetyl-CoA + H2O + Oxaloacetate (R00351, EC 2.3.3.1). Catalysed by citrate synthase: FJR48_00025.
2) Citrate <=> cis-Aconitate. Citrate <=> cis-Aconitate + H2O (R01325, EC 4.2.1.3). Catalysed by aconitate hydratase 2 / 2-methylisocitrate dehydratase: FJR48_06070.
3) cis-Aconitate <=> Isocitrate. Isocitrate <=> cis-Aconitate + H2O (R01900, EC 4.2.1.3). Catalysed by aconitate hydratase 2 / 2-methylisocitrate dehydratase: FJR48_06070.
4) Isocitrate => Glyoxylate. Reaction R00479. No gene is listed for this step.
5) Acetyl-CoA + Glyoxylate => (S)-Malate. Reaction R00472 or R00473 then R10612. No gene is listed for this step.
6) (S)-Malate <=> Oxaloacetate. (S)-Malate + NAD+ <=> Oxaloacetate + NADH + H+ (R00342, EC 1.1.1.37). Catalysed by malate dehydrogenase: mdh (FJR48_06010).

Further reactions:
* 2-Phosphoglycolate => Glycolate. 2-Phosphoglycolate + H2O <=> Glycolate + Orthophosphate (R01334, EC 3.1.3.18). Catalysed by phosphoglycolate phosphatase: FJR48_05305, FJR48_11225.
* Glycolate + Oxygen <=> Glyoxylate + Hydrogen peroxide (R00475, EC 1.1.3.15). Catalysed by glycolate dehydrogenase FAD-linked subunit: FJR48_09445; glycolate dehydrogenase iron-sulfur subunit: FJR48_03055.
* Glycine => L-Serine. 5,10-Methylenetetrahydrofolate + Glycine + H2O <=> Tetrahydrofolate + L-Serine (R00945, EC 2.1.2.1). Catalysed by glycine hydroxymethyltransferase: FJR48_07000.
* L-Glutamate => L-threo-3-Methylaspartate. L-threo-3-Methylaspartate <=> L-Glutamate (R00262, EC 5.4.99.1). Catalysed by methylaspartate mutase sigma subunit: FJR48_02175; methylaspartate mutase epsilon subunit: FJR48_02180.
* Formate <=> CO2. Formate + NAD+ <=> H+ + CO2 + NADH (R00519, EC 1.17.1.9). Catalysed by formate dehydrogenase major subunit: FJR48_11035.
* Glycolate => Glyoxylate. Glycolate + Acceptor <=> Glyoxylate + Reduced acceptor (R00476, EC 1.1.99.14). Catalysed by glycolate dehydrogenase FAD-linked subunit: FJR48_09445; glycolate dehydrogenase iron-sulfur subunit: FJR48_03055.
* L-Glutamate => L-Glutamine. ATP + L-Glutamate + Ammonia <=> ADP + Orthophosphate + L-Glutamine (R00253, EC 6.3.1.2). Catalysed by glutamine synthetase: glnA (FJR48_03220), glnA (FJR48_10725).
* Acetate => Acetyl-CoA. ATP + Acetate + CoA <=> AMP + Diphosphate + Acetyl-CoA (R00235, EC 6.2.1.1). Catalysed by acetyl-CoA synthetase: acs (FJR48_03985).
* N-Formylderivatives => Formate. 10-Formyltetrahydrofolate + H2O <=> Formate + Tetrahydrofolate (R00944, EC 3.5.1.10). Catalysed by formyltetrahydrofolate deformylase: purU (FJR48_05740).
